3-deoxy-D-manno-octulosonate biosynthesis in Prevotella dentalis DSM 3688

Class: Carbohydrate biosynthesis. Proteins placed by automatic annotation (unreviewed entries).

Sub-pathway: 3-deoxy-D-manno-octulosonate from D-ribulose 5-phosphate
Step 2 of 3: 3-deoxy-8-phosphooctulonate synthase (EC 2.5.1.55). Genes: Prede_1924 (F9D5H3)
  D-arabinose 5-phosphate + phosphoenolpyruvate + H2O = 3-deoxy-alpha-D-manno-2-octulosonate-8-phosphate + phosphate [RHEA:14053]
